Organism: Pseudomonas jilinensis. Proteins placed by automatic annotation (unreviewed entries).

Sub-pathway: 2-amino-4-hydroxy-6-hydroxymethyl-7,8-dihydropteridine diphosphate from 7,8-dihydroneopterin triphosphate
Step 3 of 4: dihydroneopterin aldolase (EC 4.1.2.25); 7,8-dihydroneopterin epimerase (EC 5.1.99.8). Genes: folB (C2846_04590, A0A396SFD8)
  7,8-dihydroneopterin = 6-hydroxymethyl-7,8-dihydropterin + glycolaldehyde [RHEA:10540]
  7,8-dihydroneopterin = 7,8-dihydromonapterin [RHEA:45328]

Sub-pathway: 7,8-dihydrofolate from 2-amino-4-hydroxy-6-hydroxymethyl-7,8-dihydropteridine diphosphate and 4-aminobenzoate
Step 1 of 2: dihydropteroate synthase (EC 2.5.1.15). Genes: folP (C2846_14580, A0A396RUK4)
  (7,8-dihydropterin-6-yl)methyl diphosphate + 4-aminobenzoate = 7,8-dihydropteroate + diphosphate [RHEA:19949]
Step 2 of 2: tetrahydrofolate synthase (EC 6.3.2.17); dihydrofolate synthase (EC 6.3.2.12). Genes: C2846_10270 (A0A396RY76)
  (6S)-5,6,7,8-tetrahydrofolyl-(gamma-L-Glu)(n) + L-glutamate + ATP = (6S)-5,6,7,8-tetrahydrofolyl-(gamma-L-Glu)(n+1) + ADP + phosphate + H(+) [RHEA:10580]
  7,8-dihydropteroate + L-glutamate + ATP = 7,8-dihydrofolate + ADP + phosphate + H(+) [RHEA:23584]
  10-formyltetrahydrofolyl-(gamma-L-Glu)(n) + L-glutamate + ATP = 10-formyltetrahydrofolyl-(gamma-L-Glu)(n+1) + ADP + phosphate + H(+) [RHEA:51904]
  (6R)-5,10-methylenetetrahydrofolyl-(gamma-L-Glu)(n) + L-glutamate + ATP = (6R)-5,10-methylenetetrahydrofolyl-(gamma-L-Glu)(n+1) + ADP + phosphate + H(+) [RHEA:51912]

Sub-pathway: 5,6,7,8-tetrahydrofolate from 7,8-dihydrofolate
Step 1 of 1: dihydrofolate reductase (EC 1.5.1.3). Genes: C2846_03925 (A0A396S3F3)
  (6S)-5,6,7,8-tetrahydrofolate + NADP(+) = 7,8-dihydrofolate + NADPH + H(+) [RHEA:15009]

Not placed at a step:
Other members. Genes: folK (C2846_14430, A0A396RUL5), folK (C2846_04585, A0A396S094)

Pathway: tetrahydrofolate biosynthesis (cofactor biosynthesis) in Pseudomonas jilinensis.
